Path2Models BMID000000140753: Cysteine and methionine metabolism
Organism: Aspergillus flavus (strain ATCC 200026 / FGSC A1120 / NRRL 3357 / JCM 12722 / SRRC 167)
40 reactions and 33 genes.
The model assigns no subsystems; reactions are grouped by the KEGG pathway of their KEGG reaction, so a group may be only a fragment of its pathway. Arrows are two-way because the pipeline did not curate directions.

1. L-serine hydro-lyase (adding homocysteine; L-cystathionine-forming) (MNXR1363_i), EC 4.2.1.22
   H2O + L-cystathionine dizwitterion <=> homocysteine zwitterion + L-serine  (intracellular)
   Genes: AFLA_047240
   KEGG R01290

2. L-cystathionine L-homocysteine-lyase (deaminating; pyruvate-forming) (MNXR1361_i), EC 4.4.1.8
   H2O + L-cystathionine dizwitterion <=> homocysteine zwitterion + NH4(+) + pyruvate  (intracellular)
   Genes: AFLA_041550
   KEGG R01286

3. 5-Methyltetrahydropteroyltri-L-glutamate:L-homocysteine S-methyltransferase (MNXR7613_i), EC 2.1.1.14
   homocysteine zwitterion + 5-methyltetrahydropteroyltri-L-glutamate(4-) <=> tetrahydropteroyltri-L-glutamate(4-) + L-methionine zwitterion  (intracellular)
   Genes: AFLA_112470 or AFLA_116780
   KEGG R04405

4. R07396 (MNXR32571_i), EC 2.6.1.2, 2.6.1.42, 2.6.1.5, 2.6.1.57, 2.6.1.6, 2.6.1.73
   4-methylthio-2-oxobutanoate + L-glutamate <=> 2-oxoglutarate + L-methionine zwitterion  (intracellular)
   Genes: AFLA_099700 or AFLA_136830
   KEGG R07396

5. L-cysteate:2-oxoglutarate aminotransferase (MNXR31786_i), EC 2.6.1.1
   2-oxoglutarate + L-cysteate(1-) <=> 3-sulfonatopyruvate(2-) + L-glutamate  (intracellular)
   Genes: AFLA_026470 or AFLA_045020
   KEGG R02433

6. 3-sulfino-L-alanine:2-oxoglutarate aminotransferase (MNXR54915_i), EC 2.6.1.-, 2.6.1.1
   2-oxoglutarate + 3-sulfino-L-alanine <=> 3-sulfinyl-pyruvate + L-glutamate  (intracellular)
   Genes: AFLA_026470 or AFLA_045020
   KEGG R02619

7. L-Cysteine:2-oxoglutarate aminotransferase (MNXR30967_i), EC 2.6.1.1, 2.6.1.3
   2-oxoglutarate + L-cysteine zwitterion <=> 3-mercaptopyruvate + L-glutamate  (intracellular)
   Genes: AFLA_026470 or AFLA_045020
   KEGG R00895

8. 3-Mercaptopyruvate:cyanide sulfurtransferase (MNXR5885_i), EC 2.8.1.2
   pyruvate + trioxidosulfanidosulfate(1-) <=> 3-mercaptopyruvate + HSO(3)(-)  (intracellular)
   Genes: AFLA_117870 or AFLA_121200
   KEGG R03105

9. L-cysteine:2-oxoglutarate aminotransferase (MNXR1357_i), EC 2.6.1.1
   2-oxoglutarate + L-cysteine zwitterion <=> 3-mercaptopyruvate + glutamate(1-)  (intracellular)
   Genes: AFLA_026470 or AFLA_045020
   KEGG R00896

10. O-acetyl-L-homoserine acetate-lyase (L-homocysteine forming) (MNXR14935_i), EC 2.5.1.49
   H(+) + thioredoxin + trioxidosulfanidosulfate(1-) + O-acetyl-L-homoserine zwitterion <=> homocysteine zwitterion + thioredoxin disulfide + acetate + HSO(3)(-)  (intracellular)
   Genes: AFLA_027050 or AFLA_103900 or AFLA_007040
   KEGG R02026

11. O3-acetyl-L-serine:hydrogen-sulfide 2-amino-2-carboxyethyltransferase (MNXR30965_i), EC 2.5.1.47, 2.5.1.49, 2.5.1.65, 4.2.99.8
   acetate + L-cysteine zwitterion <=> O-acetyl-L-serine zwitterion + hydrogen sulfide  (intracellular)
   Genes: AFLA_003920 or AFLA_078760
   KEGG R00897

12. O4-succinyl-L-homoserine:hydrogen sulfide S-(3-amino-3-carboxypropyl)transferase (MNXR32404_i), EC 2.5.1.-, 2.5.1.48, 4.2.99.9
   O-succinyl-L-homoserinate(1-) + hydrogen sulfide <=> homocysteine zwitterion + succinate(2-)  (intracellular)
   Genes: AFLA_027050 or AFLA_103900
   KEGG R01288

13. S-Adenosyl-L-homocysteine hydrolase (MNXR578_i), EC 3.3.1.1
   S-adenosyl-L-homocysteine + H2O <=> homocysteine zwitterion + adenosine  (intracellular)
   Genes: AFLA_069590
   KEGG R00192

14. S-Adenosyl-L-methionine:L-homocysteine S-methyltransferase (MNXR2929_i), EC 2.1.1.-, 2.1.1.10
   H(+) + S-adenosyl-L-homocysteine + L-methionine zwitterion <=> homocysteine zwitterion + S-adenosyl-L-methionine  (intracellular)
   Genes: AFLA_116780 or AFLA_112470
   KEGG R00650

15. S-adenosyl-L-methionine carboxy-lyase [(5-deoxy-5-adenosyl)(3-aminopropyl)methylsulfonium-forming] (MNXR484_i), EC 4.1.1.50
   H(+) + S-adenosyl-L-methionine <=> CO(2) + S-adenosylmethioninaminium  (intracellular)
   Genes: AFLA_006490
   KEGG R00178

16. S-adenosylmethioninamine:putrescine 3-aminopropyltransferase (MNXR4892_i), EC 2.5.1.16
   H(+) + spermidine(3+) + 5'-S-methyl-5'-thioadenosine <=> putrescine + S-adenosylmethioninaminium  (intracellular)
   Genes: AFLA_017920
   KEGG R01920

17. S-adenosylmethioninamine:spermidine 3-aminopropyltransferase (MNXR4895_i), EC 2.5.1.16, 2.5.1.22
   H(+) + 5'-S-methyl-5'-thioadenosine + spermine(4+) <=> spermidine(3+) + S-adenosylmethioninaminium  (intracellular)
   Genes: AFLA_017920
   KEGG R02869

18. ATP:L-methionine S-adenosyltransferase (MNXR3487_i), EC 2.5.1.6
   H2O + ATP + L-methionine zwitterion <=> diphosphate(3-) + S-adenosyl-L-methionine + phosphate  (intracellular)
   Genes: AFLA_069010
   KEGG R00177

19. S-Adenosyl-L-methionine:DNA (cytosine-5-)-methyltransferase (MNXR59724_i), EC 2.1.1.37
   H(+) + a DNA 5-methylcytosine + S-adenosyl-L-homocysteine <=> DNA-Cytosines + S-adenosyl-L-methionine  (intracellular)
   Genes: AFLA_056340
   KEGG R04858

20. O-acetyl-L-homoserine:hydrogen sulfide S-(3-amino-3-carboxypropyl)transferase (MNXR30666_i), EC 2.5.1.49, 4.2.99.10, 4.2.99.8
   O-acetyl-L-homoserine zwitterion + hydrogen sulfide <=> homocysteine zwitterion + acetate  (intracellular)
   Genes: AFLA_007040 or AFLA_027050 or AFLA_103900
   KEGG R01287

21. O-Acetyl-L-homoserine succinate-lyase (adding cysteine) (MNXR3488_i), EC 2.5.1.48, 2.5.1.49, 4.2.99.9
   H(+) + acetate + L-cystathionine dizwitterion <=> L-cysteine zwitterion + O-acetyl-L-homoserine zwitterion  (intracellular)
   Genes: AFLA_027050 or AFLA_103900
   KEGG R03217

22. Acetyl-CoA:L-homoserine O-acetyltransferase (MNXR3046_i), EC 2.3.1.31
   CoA + O-acetyl-L-homoserine zwitterion <=> acetyl-CoA(4-) + L-homoserine zwitterion  (intracellular)
   Genes: AFLA_056950 or AFLA_084230 or AFLA_091930
   KEGG R01776

23. L-Homoserine:NAD+ oxidoreductase (MNXR3044_i), EC 1.1.1.3
   H(+) + NADH(2-) + L-aspartate 4-semialdehyde <=> L-homoserine zwitterion + NAD(+)  (intracellular)
   Genes: AFLA_030970 or AFLA_053200
   KEGG R01773

24. L-homoserine:NADP+ oxidoreductase (MNXR3045_i), EC 1.1.1.3
   H(+) + L-aspartate 4-semialdehyde + NADPH <=> L-homoserine zwitterion + NADP(+)  (intracellular)
   Genes: AFLA_030970 or AFLA_053200
   KEGG R01775

25. L-Aspartate-4-semialdehyde:NADP+ oxidoreductase (phosphorylating) (MNXR832_i), EC 1.2.1.11
   H(+) + 4-phosphonato-L-aspartic acid(2-) + NADPH <=> L-aspartate 4-semialdehyde + NADP(+) + phosphate  (intracellular)
   Genes: AFLA_101010
   KEGG R02291

26. L-cystathionine cysteine-lyase (deaminating; 2-oxobutanoate-forming) (MNXR1358_i), EC 4.4.1.1
   H2O + L-cystathionine dizwitterion <=> NH4(+) + 2-oxobutanoate + L-cysteine zwitterion  (intracellular)
   Genes: AFLA_011740
   KEGG R01001

27. O-Succinyl-L-homoserine succinate-lyase (deaminating; 2-oxobutanoate-forming) (MNXR4845_i), EC 2.5.1.48, 4.2.99.9
   H(+) + H2O + O-succinyl-L-homoserinate(1-) <=> 2 H(+) + NH4(+) + 2-oxobutanoate + succinate(2-)  (intracellular)
   Genes: AFLA_027050 or AFLA_103900
   KEGG R00999

28. L-Cystine L-Cysteine-lyase (deaminating) (MNXR1351_i), EC 4.4.1.1, 4.4.1.8
   H2O + L-cystine zwitterion <=> NH4(+) + pyruvate + 3-disulfanyl-L-alanine zwitterion  (intracellular)
   Genes: AFLA_041550 or AFLA_011740
   KEGG R02408

29. L-Cysteine hydrogen-sulfide-lyase (deaminating; pyruvate-forming) (MNXR32753_i), EC 4.1.99.1, 4.4.1.1, 4.4.1.8
   H2O + L-cysteine zwitterion <=> H(+) + NH4(+) + pyruvate + hydrogen sulfide  (intracellular)
   Genes: AFLA_041550 or AFLA_011740
   KEGG R00782

30. L-Methionine:oxygen oxidoreductase (deaminating) (MNXR10201_i), EC 1.4.3.2
   H2O + dioxygen + L-methionine zwitterion <=> NH4(+) + hydrogen peroxide + 4-methylthio-2-oxobutanoate  (intracellular)
   Genes: AFLA_099700 or AFLA_136830
   KEGG R00648

31. 1,2-dihydroxy-5-(methylthio)pent-1-en-3-one:oxygen oxidoreductase (formate-forming) (MNXR57228_i), EC 1.13.11.54
   H(+) + 4-methylthio-2-oxobutanoate + formate <=> dioxygen + 1,2-dihydroxy-3-keto-5-methylthiopentene  (intracellular)
   Genes: AFLA_055600
   KEGG R07364

32. 1,2-dihydroxy-5-(methylthio)pent-1-en-3-one:oxygen oxidoreductase (formate- and CO-forming) (MNXR60401_i), EC 1.13.11.53
   H(+) + dioxygen + 1,2-dihydroxy-3-keto-5-methylthiopentene <=> H(+) + 3-(methylthio)propionate + carbon monoxide(1+) + formate  (intracellular)
   Genes: AFLA_055600
   KEGG R07363

33. L-Cysteine:oxygen oxidoreductase (MNXR1352_i), EC 1.13.11.20
   H(+) + 3-sulfino-L-alanine <=> dioxygen + L-cysteine zwitterion  (intracellular)
   Genes: AFLA_097690
   KEGG R00893

34. O-Succinyl-L-homoserine succinate-lyase (adding cysteine) (MNXR4843_i), EC 2.5.1.48, 4.2.99.9
   H(+) + succinate(2-) + L-cystathionine dizwitterion <=> L-cysteine zwitterion + O-succinyl-L-homoserinate(1-)  (intracellular)
   Genes: AFLA_027050 or AFLA_103900
   KEGG R03260

35. 5-Methyltetrahydrofolate:L-homocysteine S-methyltransferase (MNXR3495_i), EC 2.1.1.13, 2.1.1.14
   L-methionine zwitterion + (6S)-5,6,7,8-tetrahydrofolate <=> homocysteine zwitterion + 5-methyltetrahydrofolate(2-)  (intracellular)
   Genes: AFLA_112470 or AFLA_116780
   KEGG R00946

36. Trimethylaminoacetate:L-homosysteine S-methyltransferase (MNXR949_i), EC 2.1.1.5
   homocysteine zwitterion + betaine <=> N,N-dimethylglycine zwitterion + L-methionine zwitterion  (intracellular)
   Genes: AFLA_112470 or AFLA_116780
   KEGG R02821

37. L-methionine:oxidized-thioredoxin S-oxidoreductase (MNXR3500_i), EC 1.8.4.13, 1.8.4.14, 1.8.4.5
   thioredoxin + L-methionine S-oxide <=> thioredoxin disulfide + H2O + L-methionine zwitterion  (intracellular)
   Genes: AFLA_058800
   KEGG R02025

38. ATP:L-aspartate 4-phosphotransferase (MNXR861_i), EC 2.7.2.4
   ATP + L-aspartate(1-) <=> 4-phosphonato-L-aspartic acid(2-) + ADP  (intracellular)
   Genes: AFLA_048100
   KEGG R00480

39. S-methyl-5-thio-D-ribulose-1-phosphate hydro-lyase (MNXR3469_i), EC 4.2.1.109
   H2O + 5-(methylsulfanyl)-2,3-dioxopentyl phosphate(2-) <=> S-methyl-5-thio-D-ribulose 1-phosphate(2-)  (intracellular)
   Genes: AFLA_051550
   KEGG R07392

40. S-methyl-5'-thioadenosine:phosphate S-methyl-5-thio-alpha-D-ribosyl-transferase (MNXR3639_i), EC 2.4.2.28
   adenine + S-methyl-5-thio-alpha-D-ribose 1-phosphate(2-) <=> 5'-S-methyl-5'-thioadenosine + phosphate  (intracellular)
   Genes: AFLA_128500
   KEGG R01402